Valine, leucine, and isoleucine metabolism in Syntrophomonas wolfei subsp wolfei str Goettingen G311
Subsystem of EMBL GEMs Syntrophomonas wolfei subsp wolfei str Goettingen G311, a genome-scale metabolic model of Syntrophomonas wolfei subsp wolfei str Goettingen G311. It holds 14 reactions and 13 genes.
The model file names no subsystems; reactions are grouped by the subsystem or pathway that their identifiers have in BiGG, VMH, KEGG or MetaCyc, so a group may be only a fragment of its pathway.

reaction | equation | compartment | EC | gene rule | PMID
ACHBS: 2-aceto-2-hydroxybutanoate synthase | 2-Oxobutanoate + H+ + Pyruvate => (S)-2-Aceto-2-hydroxybutanoate + CO2 | cytosol | 2.2.1.6 | (WP_011640242.1 and WP_011641528.1) or (WP_011641527.1 and WP_011641528.1) | -
KARA2: Ketol-acid reductoisomerase (2-Acetolactate) | (S)-2-Aceto-2-hydroxybutanoate + H+ + Nicotinamide adenine dinucleotide phosphate - reduced <=> (R)-2,3-Dihydroxy-3-methylpentanoate + Nicotinamide adenine dinucleotide phosphate | cytosol | 1.1.1.86 | WP_011641526.1 | -
DHAD2: Dihydroxy-acid dehydratase (2,3-dihydroxy-3-methylpentanoate) | (R)-2,3-Dihydroxy-3-methylpentanoate => (S)-3-Methyl-2-oxopentanoate + H2O | cytosol | 4.2.1.9 | WP_011641529.1 | -
ILETA: Isoleucine transaminase | 2-Oxoglutarate + L-Isoleucine <=> (S)-3-Methyl-2-oxopentanoate + L-Glutamate | cytosol | 2.6.1.42 | WP_011641530.1 | -
LEUTA: Leucine transaminase | 2-Oxoglutarate + L-Leucine <=> 4-Methyl-2-oxopentanoate + L-Glutamate | cytosol | 2.6.1.67 | WP_011641530.1 | -
VALTA: Valine transaminase | 2-Oxoglutarate + L-Valine <=> 3-Methyl-2-oxobutanoate + L-Glutamate | cytosol | 2.6.1.6 | WP_011641530.1 | -
IPPS: 2-isopropylmalate synthase | 3-Methyl-2-oxobutanoate + Acetyl-CoA + H2O => 3-Carboxy-3-hydroxy-4-methylpentanoate + Coenzyme A + H+ | cytosol | 2.3.3.13 | WP_011641521.1 or WP_011641525.1 | -
IPPMIb: 2-isopropylmalate hydratase | 2-Isopropylmaleate + H2O <=> 3-Carboxy-3-hydroxy-4-methylpentanoate | cytosol | 4.2.1.33 | WP_011639824.1 or (WP_011639823.1 and WP_011639824.1) or (WP_011641523.1 and WP_011641524.1) | -
ACLS: Acetolactate synthase | H+ + 2 Pyruvate => (S)-2-Acetolactate + CO2 | cytosol | 2.2.1.6 | (WP_011640242.1 and WP_011641528.1) or (WP_011641527.1 and WP_011641528.1) | -
KARA1: Ketol-acid reductoisomerase (2,3-dihydroxy-3-methylbutanoate) | (R)-2,3-Dihydroxy-3-methylbutanoate + Nicotinamide adenine dinucleotide phosphate <=> (S)-2-Acetolactate + H+ + Nicotinamide adenine dinucleotide phosphate - reduced | cytosol | 1.1.1.86 | WP_011641526.1 | -
DHAD1: Dihydroxy-acid dehydratase (2,3-dihydroxy-3-methylbutanoate) | (R)-2,3-Dihydroxy-3-methylbutanoate => 3-Methyl-2-oxobutanoate + H2O | cytosol | 4.2.1.9 | WP_011641529.1 | -
IPMD: 3-isopropylmalate dehydrogenase | 3-Carboxy-2-hydroxy-4-methylpentanoate + Nicotinamide adenine dinucleotide => 3-Carboxy-4-methyl-2-oxopentanoate + H+ + Nicotinamide adenine dinucleotide - reduced | cytosol | 1.1.1.85 | WP_011641522.1 | -
OMCDC: 2-Oxo-4-methyl-3-carboxypentanoate decarboxylation | 3-Carboxy-4-methyl-2-oxopentanoate + H+ => 4-Methyl-2-oxopentanoate + CO2 | cytosol | 1.1.1.85 | none (spontaneous) | -
IPPMIa: 3-isopropylmalate dehydratase | 3-Carboxy-2-hydroxy-4-methylpentanoate <=> 2-Isopropylmaleate + H2O | cytosol | 4.2.1.33 | WP_011639824.1 or (WP_011639823.1 and WP_011639824.1) or (WP_011641523.1 and WP_011641524.1) | -

Genes: WP_011640242.1, WP_011641528.1, WP_011641527.1, WP_011641529.1, WP_011641530.1, WP_011641522.1, WP_011639824.1, WP_011639823.1, WP_011641523.1, WP_011641524.1, WP_011641521.1, WP_011641525.1, WP_011641526.1